Fatty Acid Degradation in unclassified Lachnospiraceae (metagenomic species pangenome msp_1656)
Subsystem of Gut microbiome atlas model msp_1656, a genome-scale metabolic model of unclassified Lachnospiraceae (metagenomic species pangenome msp_1656). It holds 9 reactions.
The model file names no subsystems; reactions are grouped by the subsystem or pathway that their identifiers have in BiGG, VMH, KEGG or MetaCyc, so a group may be only a fragment of its pathway.

reaction | equation | compartment | EC | gene rule | PMID
Butanoyl-CoA:oxygen 2-oxidoreductase | Crotonyl-CoA + FADH2 => FAD + Butyryl-CoA | cytosol | 1.3.3.6, 1.3.99.2, 1.3.99.3, 1.3.99.- | - | -
Palmitoyl-CoA:oxygen 2-oxidoreductase | FADH2 + (2E)-Hexadecenoyl-CoA => FAD + Palmitoyl-CoA | cytosol | 1.3.3.6, 1.3.99.3, 1.3.99.13, 1.3.99.- | - | -
Octanoyl-CoA:oxygen 2-oxidoreductase | FADH2 + (2E)-Octenoyl-CoA => FAD + Octanoyl-CoA | cytosol | 1.3.3.6, 1.3.99.3, 1.3.99.13, 1.3.99.- | - | -
Lauroyl-CoA:(acceptor) 2,3-oxidoreductase | FADH2 + (2E)-Dodecenoyl-CoA => FAD + Lauroyl-CoA | cytosol | 1.3.3.6, 1.3.99.3, 1.3.99.13, 1.3.99.- | - | -
Tetradecanoyl-CoA:(acceptor) 2,3-oxidoreductase | FADH2 + (2E)-Tetradecenoyl-CoA => FAD + Myristoyl-CoA | cytosol | 1.3.3.6, 1.3.99.3, 1.3.99.13, 1.3.99.- | - | -
Hexanoyl-CoA:(acceptor) 2,3-oxidoreductase | FADH2 + (2E)-Hexenoyl-CoA => FAD + Hexanoyl-CoA | cytosol | 1.3.3.6, 1.3.99.2, 1.3.99.3, 1.3.99.13, 1.3.99.- | - | -
Decanoyl-CoA:(acceptor) 2,3-oxidoreductase | FADH2 + (2E)-Decenoyl-CoA => FAD + Decanoyl-CoA | cytosol | 1.3.3.6, 1.3.99.3, 1.3.99.13, 1.3.99.- | - | -
primary_alcohol:NAD+ oxidoreductase | NADH + H+ + RCHO => NAD + 1-Alcohol | cytosol | 1.1.1.1, 1.1.1.71 | - | -
Rubredoxin:NAD+ oxidoreductase | NAD + Reduced rubredoxin <=> NADH + H+ + Oxidized rubredoxin | cytosol | 1.18.1.1, 1.18.1.4 | - | -